Organism: Cardamine hirsuta
Source: MapMan bin assignment (PLAZA 5.0)

Genes assigned to this bin (2):
- CARHR126880
- CARHR126890

MapMan bin: External stimuli response > light > red/far red light > substrate adaptor module of CUL4-DDB1 ubiquitin ligase complex > component COP1
Identifier: 26.1.1.3.1
Parent bin: External stimuli response > light > red/far red light > substrate adaptor module of CUL4-DDB1 ubiquitin ligase complex
